Glycerol degradation via glycerol kinase pathway in Parasutterella excrementihominis YIT 11859

Class: Polyol metabolism. Proteins placed by automatic annotation (unreviewed entries).

Sub-pathway: sn-glycerol 3-phosphate from glycerol
Step 1 of 1: glycerol kinase (EC 2.7.1.30). Genes: glpK (HMPREF9439_02413, F3QN82)
  glycerol + ATP = sn-glycerol 3-phosphate + ADP + H(+) [RHEA:21644]
